Receptor: A0A317YJW5
Organism: Zea mays

Ligands in cell-cell communication lists:
1. A0A1D6N0J7: listed by PlantPhoneDB; from orthologs
2. B4FXY3: listed by PlantPhoneDB; from orthologs
3. LOC103639462: listed by PlantPhoneDB; from orthologs